TRNA-queuosine biosynthesis in Thalassobacillus cyri

Class: tRNA modification. Proteins placed by automatic annotation (unreviewed entries).

Member: preQ1 synthase (EC 1.7.1.13). Genes: queF (SAMN05421743_10222, A0A1H3X2E9)
  7-aminomethyl-7-carbaguanine + 2 NADP(+) = 7-cyano-7-carbaguanine + 2 NADPH + 3 H(+) [RHEA:13409]
Member: tRNA-guanosine(34) preQ1 transglycosylase (EC 2.4.2.29). Genes: tgt (SAMN05421743_11122, A0A1H4FBL7)
  7-aminomethyl-7-carbaguanine + guanosine(34) in tRNA = 7-aminomethyl-7-carbaguanosine(34) in tRNA + guanine [RHEA:24104]
Member: S-adenosylmethionine:tRNA ribosyltransferase-isomerase (EC 2.4.99.17). Genes: queA (SAMN05421743_11121, A0A1H4FCG0)
  7-aminomethyl-7-carbaguanosine(34) in tRNA + S-adenosyl-L-methionine = epoxyqueuosine(34) in tRNA + adenine + L-methionine + 2 H(+) [RHEA:32155]
Member: epoxyqueuosine reductase (EC 1.17.99.6). Genes: queG (SAMN05421743_12063, A0A1H4GZF6)
  epoxyqueuosine(34) in tRNA + AH2 = queuosine(34) in tRNA + A + H2O [RHEA:32159]
